Tricarboxylic acid cycle in Natronomonas moolapensis 8.8.11

Class: Carbohydrate metabolism. Proteins placed by automatic annotation (unreviewed entries).

Sub-pathway: (S)-malate from fumarate
Step 1 of 1: fumarate hydratase (EC 4.2.1.2). Genes: fumC (Nmlp_2013, M1XQ04)
  (S)-malate = fumarate + H2O [RHEA:12460]

Sub-pathway: isocitrate from oxaloacetate
Step 1 of 2: citrate synthase (unknown stereospecificity) (EC 2.3.3.16); citrate (Si)-synthase (EC 2.3.3.1). Genes: citZ (Nmlp_3251, M1XSN2)
  oxaloacetate + acetyl-CoA + H2O = citrate + CoA + H(+) [RHEA:16845]

Sub-pathway: succinate from succinyl-CoA (ligase route)
Step 1 of 1: succinate--CoA ligase (ADP-forming) (EC 6.2.1.5); succinate--CoA ligase (GDP-forming) (EC 6.2.1.4). Genes: sucC (Nmlp_3305, M1XSU8), sucD (Nmlp_3304, M1Y4I9)
  succinate + ATP + CoA = succinyl-CoA + ADP + phosphate [RHEA:17661]
  GTP + succinate + CoA = succinyl-CoA + GDP + phosphate [RHEA:22120]
